L-cysteine biosynthesis in Nitratidesulfovibrio vulgaris str. Hildenborough

Class: Amino-acid biosynthesis. Proteins placed by automatic annotation (unreviewed entries).

Sub-pathway: L-cysteine from L-serine
Step 2 of 2: cysteine synthase (EC 2.5.1.47). Genes: cysK (DVU_0663, Q72EB5)
  O-acetyl-L-serine + hydrogen sulfide = L-cysteine + acetate [RHEA:14829]
